A KEGG organism pathway
Organism: Vibrio crassostreae (Prokaryotes > Bacteria > other Gammaproteobacteria > Vibrio)
The steps and any description are KEGG's general ones. This genome's genes are matched to them by orthology.

[Reactions]
  Benzoyl phosphate => Benzoate. Benzoyl phosphate + H2O <=> Benzoate + Orthophosphate (R01421, EC 3.6.1.7). Catalysed by acylphosphatase: yccX (IS519_01460).
  Phenol => 4-Hydroxybenzoate. 4-Hydroxybenzoate <=> Phenol + CO2 (R01238, EC 4.1.1.61). Catalysed by flavin prenyltransferase: IS519_12270.

The pathway described above: Aminobenzoate degradation - Vibrio crassostreae
KEGG pathway vcra00627
Class: Metabolism > Xenobiotics biodegradation and metabolism
